Nicotinate and nicotinamide metabolism - Chryseotalea sp. WA131a
KEGG pathway chrw00760
Organism: Chryseotalea sp. WA131a (Prokaryotes > Bacteria > Bacteroidota > Chryseotalea)
Genes are placed on KEGG's reference pathway by orthology. The organism may not use every step.
Only part of this genome's gene assignments is listed here.
Class: Metabolism > Metabolism of cofactors and vitamins

Reactions:
- Quinolinate => Nicotinate D-ribonucleotide. Nicotinate D-ribonucleotide + Diphosphate + CO2 <=> Quinolinate + 5-Phospho-alpha-D-ribose 1-diphosphate (R03348, EC 2.4.2.19). Catalysed by nicotinate-nucleotide pyrophosphorylase (carboxylating): nadC (KA713_14350).
- Deamino-NAD+ => NAD+. ATP + Deamino-NAD+ + L-Glutamine + H2O <=> AMP + Diphosphate + NAD+ + L-Glutamate (R00257, EC 6.3.5.1). Catalysed by NAD+ synthase (glutamine-hydrolysing): nadE (KA713_08880).
- Nicotinate D-ribonucleotide => Nicotinate D-ribonucleoside. Nicotinate D-ribonucleotide + H2O <=> Nicotinate D-ribonucleoside + Orthophosphate (R03346, EC 3.1.3.5). Catalysed by 5'-nucleotidase: KA713_20120; 5'/3'-nucleotidase: surE (KA713_20235).
- Nicotinamide D-ribonucleotide => Nicotinamide-beta-riboside. Nicotinamide D-ribonucleotide + H2O <=> Nicotinamide-beta-riboside + Orthophosphate (R02323, EC 3.1.3.5). Catalysed by 5'-nucleotidase: KA713_20120; 5'/3'-nucleotidase: surE.
